A KEGG organism pathway
Organism: Bacillus freudenreichii (Prokaryotes > Bacteria > Bacilli > Bacillus)
Derived from the reference map by orthology, which does not show that the pathway is active here.

Reaction sequence 1:
1. Uracil <=> 5,6-Dihydrouracil. 5,6-Dihydrouracil + NAD+ <=> Uracil + NADH + H+ (R00977, EC 1.3.1.1). Catalysed by dihydropyrimidine dehydrogenase (NAD+) subunit PreT: gltD (NCTC4823_03107); dihydropyrimidine dehydrogenase (NAD+) subunit PreA: preA (NCTC4823_03106).
2. 5,6-Dihydrouracil <=> 3-Ureidopropionate. 5,6-Dihydrouracil + H2O <=> 3-Ureidopropionate (R02269, EC 3.5.2.2). Catalysed by dihydropyrimidinase: NCTC4823_03105.
3. 3-Ureidopropionate <=> beta-Alanine. 3-Ureidopropionate + H2O <=> beta-Alanine + CO2 + Ammonia (R00905, EC 3.5.1.6). Catalysed by beta-ureidopropionase / N-carbamoyl-L-amino-acid hydrolase: amaB_1 (NCTC4823_00329), amaB_3 (NCTC4823_03101), amaB_4 (NCTC4823_03354), amaB_5 (NCTC4823_03815), amaB_6 (NCTC4823_03936), NCTC4823_03988.
4. New starting compound: Thymine => (R)-5,6-Dihydrothymine. (R)-5,6-Dihydrothymine + NAD+ <=> Thymine + NADH + H+ (R11026, EC 1.3.1.1). Catalysed by dihydropyrimidine dehydrogenase (NAD+) subunit PreT: gltD; dihydropyrimidine dehydrogenase (NAD+) subunit PreA: preA.
5. (R)-5,6-Dihydrothymine => (R)-3-Ureidoisobutyrate. (R)-5,6-Dihydrothymine + H2O <=> (R)-3-Ureidoisobutyrate (R03055, EC 3.5.2.2). Catalysed by dihydropyrimidinase: NCTC4823_03105.
6. (R)-3-Ureidoisobutyrate => (R)-3-Amino-2-methylpropanoate. (R)-3-Ureidoisobutyrate + H2O <=> (R)-3-Amino-2-methylpropanoate + CO2 + Ammonia (R04666, EC 3.5.1.6). Catalysed by beta-ureidopropionase / N-carbamoyl-L-amino-acid hydrolase: amaB_1, amaB_3, amaB_4, amaB_5, amaB_6, NCTC4823_03988.

Further reactions:
- Propanoyl-CoA <=> Propenoyl-CoA. Electron-transferring flavoprotein + Propanoyl-CoA <=> Reduced electron-transferring flavoprotein + Propenoyl-CoA (R04432, EC 1.3.8.1). Catalysed by butyryl-CoA dehydrogenase: NCTC4823_00416.
- Propenoyl-CoA <=> 3-Hydroxypropionyl-CoA. 3-Hydroxypropionyl-CoA <=> Propenoyl-CoA + H2O (R03045, EC 4.2.1.17). Catalysed by enoyl-CoA hydratase: phaA (NCTC4823_02910).
- 3-Oxopropanoate => Acetyl-CoA. 3-Oxopropanoate + CoA + NAD+ <=> Acetyl-CoA + CO2 + NADH + H+ (R00705, EC 1.2.1.18, 1.2.1.27). Catalysed by malonate-semialdehyde dehydrogenase (acetylating) / methylmalonate-semialdehyde dehydrogenase: iolA (NCTC4823_01350).
- 3-Oxopropanoate => Acetyl-CoA. 3-Oxopropanoate + CoA + NADP+ <=> Acetyl-CoA + CO2 + NADPH + H+ (R00706, EC 1.2.1.18). Catalysed by malonate-semialdehyde dehydrogenase (acetylating) / methylmalonate-semialdehyde dehydrogenase: iolA.
- beta-Alanine <=> 3-Oxopropanoate. beta-Alanine + 2-Oxoglutarate <=> 3-Oxopropanoate + L-Glutamate (R00908, EC 2.6.1.19). Catalysed by 4-aminobutyrate aminotransferase / (S)-3-amino-2-methylpropionate transaminase / 5-aminovalerate transaminase: puuE (NCTC4823_00703).
- beta-Alanine => Pantothenate. ATP + (R)-Pantoate + beta-Alanine <=> AMP + Diphosphate + Pantothenate (R02473, EC 6.3.2.1). Catalysed by pantoate--beta-alanine ligase: panC (NCTC4823_02054).
- L-Aspartate => beta-Alanine. L-Aspartate <=> beta-Alanine + CO2 (R00489, EC 4.1.1.11). Catalysed by aspartate 1-decarboxylase: panD (NCTC4823_02363).
- 3-Aminopropanal => beta-Alanine. 3-Aminopropanal + NAD+ + H2O <=> beta-Alanine + NADH + H+ (R00904, EC 1.2.1.3). Catalysed by aldehyde dehydrogenase (NAD+): calB (NCTC4823_00548), dhaS_2 (NCTC4823_02305), dhaS_3 (NCTC4823_03934).
- 4-Aminobutyraldehyde => 4-Aminobutanoate. 4-Aminobutyraldehyde + NAD+ + H2O <=> 4-Aminobutanoate + NADH + H+ (R02549, EC 1.2.1.3). Catalysed by aldehyde dehydrogenase (NAD+): calB, dhaS_2, dhaS_3.

The pathway described above: beta-Alanine metabolism - Bacillus freudenreichii
KEGG pathway bfd00410
Class: Metabolism > Metabolism of other amino acids

Modules complete in this genome:
- Pyrimidine degradation, uracil => beta-alanine, thymine => 3-aminoisobutanoate (M00046)
